Organism: Arabidopsis thaliana
Source: MapMan bin assignment (Mercator4 X4, Ensembl Plants 39)

Genes assigned to this bin (1):
- AT3G02760 (Class II aaRS and biotin synthetases superfamily protein)

MapMan bin: Protein biosynthesis > aminoacyl-tRNA synthetase activities > histidine-tRNA ligase
Identifier: 17.2.10
Parent bin: Protein biosynthesis > aminoacyl-tRNA synthetase activities
